# TGF-beta signaling pathway - Pangasianodon hypophthalmus (striped catfish)
KEGG pathway phyp04350
Organism: Pangasianodon hypophthalmus (striped catfish) (Eukaryotes > Animals > Fishes > Siluriformes)
The steps and any description are KEGG's general ones. This genome's genes are matched to them by orthology.
Class: Environmental Information Processing > Signal transduction

Interactions and regulation (reference wiring, genes placed by orthology)
* bmp16 group (bmp16, admp, bmp2a, bmp2b, bmp4, bmp6, 113527300 [BMP2]) activates bmpr1ab group (bmpr1ab, bmpr1aa, bmpr1bb, acvr1, acvrl1, acvr1l).
* bmpr1ab group activates smad1/smad5/smad9 by phosphorylation.
* bmpr1ab group binds bmpr2b group (bmpr2b, bmpr2a, acvr2aa, acvr2ab) and hjv.
* inhbb/113526127 [INHBB] activates bmpr1ab group.
* The complex of smad10b/smad10a/smad4a + smad1/smad5/smad9 induces expression of hamp.
* The complex of Fe3+ + 113546384 [TF] activates tfr1b/113546400 [TFRC]/113546402 [TFRC].
* tfr1b/113546400 [TFRC]/113546402 [TFRC] activates tfr2.
* tfr2 binds hjv.
* Fe3+ binds 113546384 [TF].
* rgmb binds bmpr1ab group.
* smad1/smad5/smad9 activates smad10b/smad10a/smad4a.
* grem2b group (grem2b, grem1b, grem1a, grem2a) inhibits admp group (bmp16, admp, bmp2a, bmp2b, bmp4, bmp5, bmp6, bmp7a, bmp8a, gdf5, gdf6a, gdf6b, gdf7, amh, 113527300 [BMP2]).
* admp group activates bmpr2b/bmpr2a.
* nbl1 inhibits admp group.
* chrd inhibits admp group.
* bmp2a group (bmp16, admp, bmp2a, bmp2b, bmp4, 113527300 [BMP2]) activates bmpr1ab group.
* bambia/bambib inhibits bmpr1ab group.
* The complex of smad10b/smad10a/smad4a + smad1/smad5/smad9 induces expression of id1 group (id1, id2b, id2a, id3, id4, 113525325 [ID1]).
* mapk3/mapk1 inhibits smad1/smad5/smad9 and smad2/smad3b/smad3a.
* smad2/smad3b/smad3a activates smad10b/smad10a/smad4a.
* tmem53/si:dkey-5i3.5 inhibits smad1/smad5/smad9.
* lemd3 inhibits smad1/smad5/smad9 and smad2/smad3b/smad3a.
* thbs1/thbs1b inhibits ltbp1.
* ltbp1 inhibits tgfb1b group (tgfb1b, tgfb1a, tgfb2, tgfb5, tgfb3).
* tgfb1b group activates tgfbr2b/tgfbr2l/113523903 [TGFBR2].
* tgfbr2b/tgfbr2l/113523903 [TGFBR2] activates rhocb group (rhocb, rhoca, rhoaa, rhoab, rhoac, 113539704 [RHOA]) and ppp2r1ba group (ppp2r1ba, ppp2r1bb, ppp2cb, ppp2caa).
* ppp2r1ba group activates rps6kb1b by dephosphorylation.
* dcn inhibits tgfb1b group.
* ifng1 indirectly activates smad6b/smad6a/smad7.
* smad6b/smad6a/smad7 inhibits smad2/smad3b/smad3a and smad1/smad5/smad9.
* smad6b/smad6a/smad7 binds smurf2/smurf1/113538328 [SMURF].
* smurf2/smurf1/113538328 [SMURF] inhibits the complex of tgfbr2b/tgfbr2l/113523903 [TGFBR2] + tgfbr1b.
* tnfb/tnfa indirectly activates smad6b/smad6a/smad7.
* bambia/bambib inhibits tgfbr1b.
* tgfbr1b activates smad2/smad3b/smad3a by phosphorylation.
* zfyve9b/zfyve16/zfyve9a dissociates from smad2/smad3b/smad3a.
* The complex of smad10b/smad10a/smad4a + smad2/smad3b/smad3a activates the complex of tfdp1a/tfdp1b + e2f5/e2f4 + rbl1.
* The complex of tfdp1a/tfdp1b + e2f5/e2f4 + rbl1 represses expression of mycb/myca.
* mycb/myca inhibits cdkn2.
* The complex of skp1 + cul1b/cul1a + rbx1 inhibits smad2/smad3b/smad3a.
* skib/113525517 [SKI] binds the complex of ncor1 + skila/skilb + hdac1 + sin3aa/sin3ab.
* The complex of skib/113525517 [SKI] + ncor1 + skila/skilb + hdac1 + sin3aa/sin3ab inhibits smad10b/smad10a/smad4a.
* lrrc32/nrros activates tgfb1b group by binding.
* tgif1/113529797 [TGIF2] inhibits smad2/smad3b/smad3a.
* The complex of sp1 + ep300b group (ep300b, ep300a, crebbpb, crebbpa) induces expression of cdkn2.
* fsta/fstb inhibits inhbb/113526127 [INHBB].
* inhbb/113526127 [INHBB] activates acvr2aa group (acvr2aa, acvr2ab, acvr2ba, 113533545 [ACVR2B]).
* inhbb/113526127 [INHBB] inhibits tgfb1b group and spaw.
* spaw activates acvr2aa group.
* bambia/bambib inhibits acvr1 group (acvr1, acvrl1, acvr1l, acvr1bb, acvr1ba).
* acvr1 group activates smad2/smad3b/smad3a by phosphorylation.
* acvr1bb/acvr1ba/acvr1c activates smad2/smad3b/smad3a by phosphorylation.
* The complex of smad10b/smad10a/smad4a + smad2/smad3b/smad3a induces expression of pitx2.

Genes
* skp1 (113535613): S-phase kinase-associated protein 1 [K03094]
* tnfb (113539160): tumor necrosis factor-like [K03156]
* tnfa (113543839): tumor necrosis factor-like [K03156]
* cul1b (113541255): cullin-1-like [K03347]
* cul1a (113546382): cullin-1 [K03347]
* ppp2r1ba (113531393): serine/threonine-protein phosphatase 2A 65 kDa regulatory subunit A beta isoform [K03456]
* ppp2r1bb (113532845): serine/threonine-protein phosphatase 2A 65 kDa regulatory subunit A beta isoform-like [K03456]
* rbx1 (113524074): E3 ubiquitin-protein ligase RBX1 [K03868; EC 2.3.2.32]
* mapk3 (113528208): mitogen-activated protein kinase 1-like [K04371; EC 2.7.11.24]
* mapk1 (113537091): mitogen-activated protein kinase 1 [K04371; EC 2.7.11.24]
* mycb (113540692): transcriptional regulator Myc-B-like [K04377]
* myca (113541047): transcriptional regulator Myc-2-like [K04377]
* ppp2cb (113543531): serine/threonine-protein phosphatase 2A catalytic subunit beta isoform [K04382; EC 3.1.3.16]
* ppp2caa (113547123): serine/threonine-protein phosphatase 2A catalytic subunit alpha isoform-like [K04382; EC 3.1.3.16]
* 113523903: TGF-beta receptor type-2-like [K04388; EC 2.7.11.30]
* tgfbr2b (113526523): TGF-beta receptor type-2 isoform X1 [K04388; EC 2.7.11.30]
* tgfbr2l (113546836): TGF-beta receptor type-2-like [K04388; EC 2.7.11.30]
* ep300b (113524058): histone acetyltransferase p300-like [K04498; EC 2.3.1.48]
* ep300a (113527092): histone acetyltransferase p300 isoform X1 [K04498; EC 2.3.1.48]
* crebbpb (113527906): CREB-binding protein [K04498; EC 2.3.1.48]
* crebbpa (113547574): CREB-binding protein-like isoform X1 [K04498; EC 2.3.1.48]
* smad2 (113544066): mothers against decapentaplegic homolog 2 isoform X1 [K04500]
* smad10b (113542418): mothers against decapentaplegic homolog 4-like [K04501]
* smad10a (113543707): mothers against decapentaplegic homolog 4-like [K04501]
* smad4a (113544828): mothers against decapentaplegic homolog 4 isoform X1 [K04501]
* rhocb (113529192): rho-related GTP-binding protein RhoA-D [K04513]
* rhoca (113531801): rho-related GTP-binding protein RhoA-D-like [K04513]
* rhoaa (113534990): rho-related GTP-binding protein RhoA-A-like isoform X1 [K04513]
* rhoab (113536440): rho-related GTP-binding protein RhoA-B [K04513]
* 113539704: transforming protein RhoA-like [K04513]
* rhoac (113545619): rho-related GTP-binding protein RhoA-C [K04513]
* ncor1 (113531303): nuclear receptor corepressor 1-like isoform X1 [K04650]
* chrd (113544463): chordin [K04657]
* dcn (113531704): decorin [K04660]
* fsta (113536863): follistatin [K04661]
* fstb (113544126): follistatin-A-like [K04661]
* bmp4 (113538966): bone morphogenetic protein 4 [K04662]
* bmp5 (113542083): bone morphogenetic protein 5 [K04663]
* gdf5 (113532539): growth differentiation factor 5 [K04664]
* amh (113547085): anti-mullerian hormone [K04665]
* spaw (113542521): nodal homolog 2-A-like [K04666]
* acvr2aa (113535046): activin receptor type-2A-like isoform X1 [K04670; EC 2.7.11.30]
* acvr2ab (113538182): activin receptor type-2A-like [K04670; EC 2.7.11.30]
* bmpr2b (113525969): bone morphogenetic protein receptor type-2 [K04671; EC 2.7.11.30]
* bmpr2a (113538343): bone morphogenetic protein receptor type-2-like [K04671; EC 2.7.11.30]
* bmpr1ab (113527220): bone morphogenetic protein receptor type-1A-like [K04673; EC 2.7.11.30]
* bmpr1aa (113541155): bone morphogenetic protein receptor type-1A-like [K04673; EC 2.7.11.30]
* tgfbr1b (113526975): TGF-beta receptor type-1 [K04674; EC 2.7.11.30]
* acvr1 (113525658): activin receptor type-1 isoform X1 [K04675; EC 2.7.11.30]
* acvrl1 (113530630): activin receptor type-1-like isoform X1 [K04675; EC 2.7.11.30]
* acvr1l (113540098): activin receptor type-1-like isoform X1 [K04675; EC 2.7.11.30]
* smad1 (113542689): mothers against decapentaplegic homolog 1 [K04676]
* smad6b (113534550): mothers against decapentaplegic homolog 6 [K04677]
* smad6a (113541001): mothers against decapentaplegic homolog 6 [K04677]
* smurf2 (113528090): E3 ubiquitin-protein ligase SMURF2 [K04678; EC 2.3.2.26]
* smurf1 (113536252): E3 ubiquitin-protein ligase SMURF1 [K04678; EC 2.3.2.26]
* 113538328: E3 ubiquitin-protein ligase SMURF2-like [K04678; EC 2.3.2.26]
* zfyve9b (113525657): zinc finger FYVE domain-containing protein 9-like [K04679]
* zfyve16 (113544798): zinc finger FYVE domain-containing protein 16-like isoform X1 [K04679]
* zfyve9a (113546370): zinc finger FYVE domain-containing protein 9-like isoform X1 [K04679]
* 113525325: DNA-binding protein inhibitor ID-1-like [K04680]
* id1 (113539482): DNA-binding protein inhibitor ID-1-like [K04680]
* rbl1 (113526544): retinoblastoma-like protein 1 [K04681]
* e2f5 (113540007): transcription factor E2F5-like [K04682]
* e2f4 (113546652): transcription factor E2F4 isoform X1 [K04682]
* tfdp1a (113526271): transcription factor Dp-1-like [K04683]
* tfdp1b (113537277): transcription factor Dp-1 [K04683]
* sp1 (113524457): transcription factor Sp1 [K04684]
* cdkn2 (113524623): cyclin-dependent kinase 4 inhibitor B-like [K04685]
* pitx2 (113547166): pituitary homeobox 2-like [K04686]
* ifng1 (113532282): interferon gamma 1-like isoform X1 [K04687]
* rps6kb1b (113532841): ribosomal protein S6 kinase beta-1 [K04688; EC 2.7.11.1]
* hdac1 (113543718): histone deacetylase 1 [K06067; EC 3.5.1.98]
* tfr1b (113541083): transferrin receptor protein 1-like [K06503]
* 113546400: transferrin receptor protein 1-like [K06503]
* 113546402: transferrin receptor protein 1-like [K06503]
* fbn1 (113525464): fibrillin-1-like [K06825]
* rgmb (113537149): RGM domain family member B [K06847]
* bambia (113527094): BMP and activin membrane-bound inhibitor homolog [K10162]
* bambib (113546427): BMP and activin membrane-bound inhibitor homolog [K10162]
* sin3aa (113529676): paired amphipathic helix protein Sin3a [K11644]
* sin3ab (113540872): paired amphipathic helix protein Sin3a [K11644]
* tgfb1b (113541584): transforming growth factor beta-1 proprotein-like [K13375]
* tgfb1a (113543081): transforming growth factor beta-1 proprotein-like isoform X1 [K13375]
* tgfb2 (113526787): transforming growth factor beta-2 proprotein [K13376]
* tgfb5 (113528823): transforming growth factor beta-2 proprotein-like [K13376]
* tgfb3 (113538920): transforming growth factor beta-3 proprotein [K13377]
* acvr1bb (113529337): activin receptor type-1B-like [K13567; EC 2.7.11.30]
* acvr1ba (113530838): activin receptor type-1B-like [K13567; EC 2.7.11.30]
* acvr1c (113525889): activin receptor type-1C [K13568; EC 2.7.11.30]
* bmpr1bb (113544873): bone morphogenetic protein receptor type-1B [K13578; EC 2.7.11.30]
* acvr2ba (113526519): activin receptor type-2B [K13596; EC 2.7.11.30]
* 113533545: activin receptor type-2B-like [K13596; EC 2.7.11.30]
* 113546384: transferrin [K14736]
* bmp6 (113532649): bone morphogenetic protein 6 [K16620]
* bmp7a (113539538): bone morphogenetic protein 7 [K16621]
* bmp8a (113535854): bone morphogenetic protein 8 [K16622]
* smad5 (113529124): mothers against decapentaplegic homolog 5 [K16790]
* smad9 (113543602): mothers against decapentaplegic homolog 9 [K16791]
* thbs1 (113530102): thrombospondin-1 [K16857]
* thbs1b (113531877): thrombospondin-1-like [K16857]
* id2b (113531764): DNA-binding protein inhibitor ID-2-like [K17693]
* id2a (113538972): DNA-binding protein inhibitor ID-2-like [K17693]
* id3 (113545145): DNA-binding protein inhibitor ID-3-A-like [K17694]
* id4 (113533763): DNA-binding protein inhibitor ID-4 [K17695]
* skila (113540457): Ski-like protein [K18499]
* skilb (113541079): Ski-like protein [K18499]
* tgif1 (113526445): homeobox protein AKR-like [K19383]
* lemd3 (113532174): inner nuclear membrane protein Man1 [K19410]
* 113529797: homeobox protein TGIF2-like [K19553]
* nbl1 (113539443): neuroblastoma suppressor of tumorigenicity 1 [K19558]
* ltbp1 (113547718): latent-transforming growth factor beta-binding protein 1-like [K19559]
* smad7 (113535565): mothers against decapentaplegic homolog 7 [K19631]
* gdf6a (113526777): growth differentiation factor 6 [K20012]
* gdf6b (113536231): growth differentiation factor 6 [K20012]
* gdf7 (113538659): growth differentiation factor 7 [K20013]
* bmp16 (113524890): bone morphogenetic protein 2-like [K21283]
* 113527300: bone morphogenetic protein 2-like [K21283]
* admp (113533204): bone morphogenetic protein 2-like [K21283]
* bmp2a (113538939): bone morphogenetic protein 2-like [K21283]
* bmp2b (113545171): bone morphogenetic protein 2-like [K21283]
* 113526127: inhibin beta B chain-like [K22687]
* inhbb (113546397): inhibin beta B chain-like [K22687]
* hjv (113542650): hemojuvelin [K23100]
* hamp (113532928): hepcidin [K23106]
* grem2b (113527640): gremlin [K23318]
* grem1b (113529968): gremlin [K23318]
* grem1a (113532171): gremlin [K23318]
* grem2a (113544997): gremlin [K23318]
* adamtsl7 (113534320): thrombospondin type-1 domain-containing protein 4 [K23377]
* smad3b (113534580): mothers against decapentaplegic homolog 3 [K23605]
* smad3a (113540926): mothers against decapentaplegic homolog 3 [K23605]
* tfr2 (113525306): transferrin receptor protein 2-like [K23910]
* lrrc32 (113543580): transforming growth factor beta activator LRRC32 [K26316]
* nrros (113526989): transforming growth factor beta activator LRRC33 [K26317]
* 113525517: Ski oncogene [K26503]
* skib (113539556): Ski oncogene [K26503]
* si:dkey-5i3.5 (113534326): transmembrane protein 53 [K28359]
* tmem53 (113539860): transmembrane protein 53 [K28359]
